A KEGG organism pathway
Organism: Petromyzon marinus (sea lamprey) (Eukaryotes > Animals > other Vertebrates > Jawless fishes)
The steps and any description are KEGG's general ones. This genome's genes are matched to them by orthology.

Interactions and regulation (reference wiring, genes placed by orthology):
* 3',5'-Cyclic AMP activates 116944602 [PKA]/116951840 [PKA].
* 116944602 [PKA]/116951840 [PKA] phosphorylates 116951296 [RAP1A].
* 116951296 [RAP1A] activates 116947503 [BRAF] group (116947503 [BRAF], 116951212 [BRAF], 116952393 [BRAF], 116952677 [BRAF]).
* 116947503 [BRAF] group phosphorylates 116953551 [MAP2K1] and MAP2K1.
* MAP2K1 phosphorylates MAPK1/116958119 [ERK].
* MAPK1/116958119 [ERK] binds LAMTOR3.
* MAPK1/116958119 [ERK] phosphorylates 116938541 [MAPT]/116954723 [MAPT], 116951625 [STMN1], PLA2G4F/PLA2G4A, 116941687 [MKNK]/116951916 [MKNK], 116953403 [RPS6KA]/116956558 [RPS6KA] and 116952327 [ELK1].
* LAMTOR3 binds 116953551 [MAP2K1] and MAP2K1.
* 116953551 [MAP2K1] phosphorylates MAPK1/116958119 [ERK].
* 116953403 [RPS6KA]/116956558 [RPS6KA] phosphorylates 116951465 [ATF4].
* 116941687 [MKNK]/116951916 [MKNK] phosphorylates 116951465 [ATF4].
* Diacylglycerol activates 103091824 [PRKCA]/116951511 [PRKCA] and 116944602 [PKA]/116951840 [PKA].
* 103091824 [PRKCA]/116951511 [PRKCA] phosphorylates RRAS2 group (RRAS2, 116945466 [HRAS], 116956509 [KRAS], 116943770 [MRAS], 116946475 [MRAS]).
* RRAS2 group activates 116947503 [BRAF] group.
* RRAS2 group is linked to 116943573 [MAP3K1]/116948801 [MAP3K1] (relation type not given).
* 116943573 [MAP3K1]/116948801 [MAP3K1] phosphorylates IKBKB/116952348 [IKBKG], MAP2K4, 116953551 [MAP2K1] and MAP2K1.
* IKBKB/116952348 [IKBKG] acts indirectly on NFKB1.
* MAP2K4 binds 116951427 [MAPK8IP3], 116936853 [CRK] group (116936853 [CRK], 116937356 [CRK], 116939081 [CRK], 116942165 [CRK]), FLNA/116942327 [FLNA]/116947559 [FLNA] and ARRB1 group (ARRB1, 116954514 [ARRB], 116956271 [ARRB], 116956804 [ARRB], 116957174 [ARRB]).
* MAP2K4 phosphorylates 116940312 [JNK]/116951012 [JNK].
* 116951427 [MAPK8IP3] binds 116943573 [MAP3K1]/116948801 [MAP3K1].
* 116940312 [JNK]/116951012 [JNK] binds 116951427 [MAPK8IP3] and 116936853 [CRK] group.
* 116940312 [JNK]/116951012 [JNK] phosphorylates 116938655 [JUN] group (116938655 [JUN], 116939548 [FOS], 116939549 [FOS], 116943296 [FOS], 116947250 [FOS], 116947715 [FOS], 116948458 [FOS], 116953962 [FOS]) and 116952327 [ELK1].
* 116940312 [JNK]/116951012 [JNK] inhibits 116945985 [NFATC3] by phosphorylation.
* CACNG1 group (CACNG1, CACNG3, 116945068 [CACNA1B], 116942266 [CACNA1C], 116949353 [CACNA1D], 116952741 [CACNA1F], 116955176 [CACNA1G], 116946253 [CACNA1H], 116947543 [CACNA1S], 116942379 [CACNA2D2], 116949350 [CACNA2D3], 116952813 [CACNA2D3], 116937724 [CACNB2], 116943854 [CACNB2], 116957316 [CACNG1], 116937032 [CACNG3], 116949560 [CACNG3], 116951515 [CACNG5]) is linked to RASGRF2/116940262 [RASGRF1] and 116943359 [RASGRP3]/116947706 [RASGRP3] via Calcium cation.
* 116943359 [RASGRP3]/116947706 [RASGRP3] activates RRAS2 group.
* RASGRF2/116940262 [RASGRF1] activates RRAS2 group.
* INS group (INS, PDGFA, VEGFC, 116943044 [FGF1], 116955018 [FGF], 116958535 [FGF19], 116945593 [NTF3], 116939804 [VEGFA], 116943313 [VEGFA], 116947201 [VEGFA], 116947813 [VEGFA], 116948274 [VEGFA], 116953970 [VEGFA], 116950948 [ANGPT2], 116937167 [ARTN]) activates FGFR2 group (FGFR2, PDGFRA, FLT1, MST1R, TIE1, RET, 116938537 [ERBB4], 116940824 [ERBB4], 116943733 [ERBB4], 116944809 [ERBB4], 116948734 [ERBB4], 116954713 [ERBB4], 116940485 [FGFR2], 116957720 [FGFR3], 103091785 [NTRK2], 116940892 [NTRK2], 116950613 [INSR], 116953599 [INSR], 116939503 [IGF1R], 116939357 [PDGFRA], 116943494 [KIT], 116943571 [KIT], 116955069 [KIT], 116955687 [KIT], 116955693 [KIT], 116947434 [MET]).
* SOS1 binds 116951561 [GRB2]/116956114 [GRB2].
* SOS1 activates RRAS2 group.
* 116951561 [GRB2]/116956114 [GRB2] binds FGFR2 group.
* RASA1 inhibits RRAS2 group.
* DUSP3 inhibits MAPK1/116958119 [ERK] by dephosphorylation.
* DUSP1 group (DUSP1, DUSP10, 116940690 [DUSP1], 116937626 [DUSP2S], 116939936 [DUSP2S], 116947624 [DUSP2S], 116951234 [DUSP2S], 116952315 [DUSP2S], 116947174 [DUSP10], 116948480 [DUSP10]) inhibits MAPK1/116958119 [ERK] by dephosphorylation.
* HSPA8/116957459 [HSPA1_6_8] inhibits 116940312 [JNK]/116951012 [JNK].
* 116940267 [PPP3C] group (116940267 [PPP3C], 116956842 [PPP3C], 116939637 [PPP3R], 116947277 [PPP3R], 116948440 [PPP3R], 116954006 [PPP3R]) dephosphorylates 116945985 [NFATC3].
* 116952327 [ELK1] induces expression of 116939548 [FOS] group (116939548 [FOS], 116939549 [FOS], 116943296 [FOS], 116947250 [FOS], 116947715 [FOS], 116948458 [FOS], 116953962 [FOS]).
* CDC42 group (CDC42, 116949553 [RAC1], 116950519 [RAC1], 116950520 [RAC1], 116954167 [RAC1]) activates 116943573 [MAP3K1]/116948801 [MAP3K1] and 116956818 [PAK1].
* 116956818 [PAK1] phosphorylates 116940873 [MAP3K2]/116948608 [MAP3K3].
* 116939696 [MAP4K3]/116947204 [MAP4K3] phosphorylates 116943573 [MAP3K1]/116948801 [MAP3K1].
* 116939753 [MAP3K9]/116943327 [MAP3K9] phosphorylates MAP2K7.
* MAP2K7 binds 116951427 [MAPK8IP3].
* MAP2K7 phosphorylates 116940312 [JNK]/116951012 [JNK].
* 116953833 [PPM1A] inhibits 116951466 [MAP2K6]/116954104 [MAP2K6], MAP2K7 and MAP2K4 by dephosphorylation.
* 116951466 [MAP2K6]/116954104 [MAP2K6] phosphorylates 116942345 [P38]/116942346 [P38]/116951238 [P38].
* 116942345 [P38]/116942346 [P38]/116951238 [P38] phosphorylates 116952327 [ELK1], 116953609 [MEF2C], MAPKAPK5, 116942411 [MAPKAPK2]/116947452 [MAPKAPK2]/116949410 [MAPKAPK2], RPS6KA5 and 116937850 [CDC25B]/116941398 [CDC25B].
* RPS6KA5 phosphorylates 116951465 [ATF4].
* 116942411 [MAPKAPK2]/116947452 [MAPKAPK2]/116949410 [MAPKAPK2] phosphorylates HSPB1 and 116951465 [ATF4].
* MAPKAPK5 phosphorylates HSPB1.
* 116939990 [MAPK8IP1]/116944422 [MAPK8IP1] binds 116940312 [JNK]/116951012 [JNK] and MAP2K7.
* DUSP10 group (DUSP10, 116937626 [DUSP2S], 116939936 [DUSP2S], 116947624 [DUSP2S], 116951234 [DUSP2S], 116952315 [DUSP2S], 116947174 [DUSP10], 116948480 [DUSP10]) inhibits 116940312 [JNK]/116951012 [JNK] and 116942345 [P38]/116942346 [P38]/116951238 [P38] by dephosphorylation.
* 116950399 [MECOM] inhibits 116940312 [JNK]/116951012 [JNK].
* 116953922 [TGFB2]/116948474 [TGFB3] activates TGFBR2 group (TGFBR2, 116938657 [TGFBR1], 116948696 [TGFBR1], 116949461 [TGFBR1]).
* 116950897 [TNFRSF1A]/116956947 [TNFRSF1A]/116958297 [TNFRSF1A] is linked to TRADD (relation type not given).
* TRADD activates 116957399 [TRAF2]/116957458 [TRAF2].
* 116957399 [TRAF2]/116957458 [TRAF2] activates 116943573 [MAP3K1]/116948801 [MAP3K1] and TAB1.
* TAB1 activates MAP3K7.
* MAP3K7 phosphorylates IKBKB/116952348 [IKBKG], 116951466 [MAP2K6]/116954104 [MAP2K6] and NLK.
* MYD88 activates IRAK4/116952667 [IRAK1].
* IRAK4/116952667 [IRAK1] indirectly activates TRAF6.
* TRAF6 binds TAB1.
* MAP3K13/116938820 [MAP3K13]/116949302 [MAP3K13] phosphorylates MAP2K7.
* MAP3K20/116943805 [ZAK] phosphorylates MAP2K7.
* 116939763 [AKT]/116953865 [AKT] inhibits MAP2K4 by phosphorylation.
* DUSP3 inhibits 116940312 [JNK]/116951012 [JNK] and 116942345 [P38]/116942346 [P38]/116951238 [P38] by dephosphorylation.
* 116948899 [GADD45] activates MAP3K4.
* MAP3K4 activates 116951466 [MAP2K6]/116954104 [MAP2K6] by phosphorylation.
* TAB2 binds TRAF6.
* TAB2 activates MAP3K7.
* ECSIT binds TRAF6.
* 116937715 [TAO]/116939065 [TAO] activates 116951466 [MAP2K6]/116954104 [MAP2K6] by phosphorylation.
* 116939535 [PPM1B]/116947696 [PPM1B] inhibits MAP3K7 by dephosphorylation.
* MAP2K5 phosphorylates 116937143 [MAPK7].
* 116937143 [MAPK7] phosphorylates 116948541 [NR4A1].

Genes:
* NFKB1 (116950991): nuclear factor NF-kappa-B p105 subunit [K02580]
* 103091824: protein kinase C alpha type isoform X1 [K02677; EC 2.7.11.13]
* 116951511: protein kinase C alpha type-like [K02677; EC 2.7.11.13]
* 116945466: GTPase HRas-like [K02833]
* SOS1 (116939699): son of sevenless [K03099]
* 116950897: tumor necrosis factor receptor superfamily member 6-like [K03158]
* 116956947: uncharacterized protein LOC116956947 isoform X1 [K03158]
* 116958297: tumor necrosis factor receptor superfamily member 1A-like isoform X1 [K03158]
* TRADD (116954117): tumor necrosis factor receptor type 1-associated DEATH domain protein isoform X1 [K03171]
* 116957399: TNF receptor-associated factor 2-like isoform X1 [K03173; EC 2.3.2.27]
* 116957458: TNF receptor-associated factor 2-like isoform X1 [K03173; EC 2.3.2.27]
* TRAF6 (116945680): TNF receptor-associated factor 6 [K03175; EC 2.3.2.27]
* HSPA8 (116948073): heat shock cognate 71 kDa protein isoform X1 [K03283]
* 116957459: heat shock cognate 71 kDa protein-like [K03283]
* 116944602: cAMP-dependent protein kinase catalytic subunit alpha-like isoform X1 [K04345; EC 2.7.11.11]
* 116951840: cAMP-dependent protein kinase catalytic subunit alpha isoform X1 [K04345; EC 2.7.11.11]
* 116940267: serine/threonine-protein phosphatase 2B catalytic subunit alpha isoform-like isoform X1 [K04348; EC 3.1.3.16]
* 116956842: serine/threonine-protein phosphatase 2B catalytic subunit alpha isoform-like [K04348; EC 3.1.3.16]
* 116940262: Ras-specific guanine nucleotide-releasing factor 1 [K04349]
* RASA1 (116950821): Ras GTPase-activating protein 1 [K04352]
* 116951296: Ras-related protein Rap-1A [K04353]
* 116945593: neurotrophin-3-like isoform X1 [K04356]
* 116955018: fibroblast growth factor 10-like [K04358]
* PDGFA (116956877): platelet-derived growth factor subunit A [K04359]
* 103091785: BDNF/NT-3 growth factors receptor isoform X1 [K04360; EC 2.7.10.1]
* 116940892: BDNF/NT-3 growth factors receptor-like [K04360; EC 2.7.10.1]
* 116939357: platelet-derived growth factor receptor alpha-like isoform X1 [K04363; EC 2.7.10.1]
* PDGFRA (116942836): platelet-derived growth factor receptor alpha-like [K04363; EC 2.7.10.1]
* 116951561: growth factor receptor-bound protein 2 [K04364]
* 116956114: growth factor receptor-bound protein 2-like [K04364]
* 116947503: serine/threonine-protein kinase B-raf-like isoform X1 [K04365; EC 2.7.11.1]
* 116951212: serine/threonine-protein kinase A-Raf-like isoform X1 [K04365; EC 2.7.11.1]
* 116952393: serine/threonine-protein kinase A-Raf-like [K04365; EC 2.7.11.1]
* 116952677: serine/threonine-protein kinase B-raf-like [K04365; EC 2.7.11.1]
* 116953551: dual specificity mitogen-activated protein kinase kinase 1-like [K04368; EC 2.7.12.2]
* MAP2K1 (116939688): dual specificity mitogen-activated protein kinase kinase 1 [K04369; EC 2.7.12.2]
* LAMTOR3 (116950955): ragulator complex protein LAMTOR3 [K04370]
* MAPK1 (116939125): mitogen-activated protein kinase 1 [K04371; EC 2.7.11.24]
* 116958119: mitogen-activated protein kinase 1-like isoform X1 [K04371; EC 2.7.11.24]
* 116941687: MAP kinase-interacting serine/threonine-protein kinase 1-like isoform X1 [K04372; EC 2.7.11.1]
* 116951916: MAP kinase-interacting serine/threonine-protein kinase 1-like [K04372; EC 2.7.11.1]
* 116953403: ribosomal protein S6 kinase alpha-3 isoform X1 [K04373; EC 2.7.11.1]
* 116956558: ribosomal protein S6 kinase alpha-3-like isoform X1 [K04373; EC 2.7.11.1]
* 116951465: cyclic AMP-dependent transcription factor ATF-4 [K04374]
* 116952327: ETS domain-containing protein Elk-1 [K04375]
* 116939548: fos-related antigen 2-like [K04379]
* 116939549: fos-related antigen 1-like [K04379]
* 116943296: fos-related antigen 1-like [K04379]
* 116947250: fos-related antigen 1-like [K04379]
* 116947715: proto-oncogene c-Fos-like isoform X1 [K04379]
* 116948458: fos-related antigen 2-like [K04379]
* 116953962: fos-related antigen 1-like [K04379]
* 116938541: microtubule-associated protein tau-like isoform X1 [K04380]
* 116954723: microtubule-associated protein tau-like isoform X1 [K04380]
* 116951625: stathmin 1 [K04381]
* TGFBR2 (116943846): TGF-beta receptor type-2 isoform X1 [K04388; EC 2.7.11.30]
* 116956896: tumor necrosis factor receptor superfamily member 6-like [K04390]
* 116956897: tumor necrosis factor receptor superfamily member 6-like [K04390]
* 116956951: tumor necrosis factor receptor superfamily member 23-like [K04390]
* 116956967: tumor necrosis factor receptor superfamily member 6-like isoform X1 [K04390]
* 116956969: tumor necrosis factor receptor superfamily member 6-like [K04390]
* 116949553: ras-related C3 botulinum toxin substrate 1-like isoform X1 [K04392]
* 116950519: ras-related C3 botulinum toxin substrate 1 isoform X1 [K04392]
* 116950520: ras-related C3 botulinum toxin substrate 1-like [K04392]
* 116954167: ras-related C3 botulinum toxin substrate 1-like isoform X1 [K04392]
* CDC42 (116950509): cell division control protein 42 homolog [K04393]
* 116948899: growth arrest and DNA damage-inducible protein GADD45 beta-like [K04402]
* TAB1 (116956425): TAK1-binding protein 1 [K04403]
* TAB2 (116953394): TAK1-binding protein 2 [K04404]
* ECSIT (116949531): evolutionarily conserved signaling intermediate in Toll pathway [K04405]
* 116939696: mitogen-activated protein kinase kinase kinase kinase 5-like isoform X1 [K04406; EC 2.7.11.1]
* 116947204: mitogen-activated protein kinase kinase kinase kinase 3-like isoform X1 [K04406; EC 2.7.11.1]
* 116956818: serine/threonine-protein kinase PAK 1-like [K04409; EC 2.7.11.1]
* 116943573: LOW QUALITY PROTEIN: mitogen-activated protein kinase kinase kinase 1-like [K04416; EC 2.7.11.25]
* 116948801: LOW QUALITY PROTEIN: mitogen-activated protein kinase kinase kinase 1-like [K04416; EC 2.7.11.25]
* 116939753: mitogen-activated protein kinase kinase kinase 9-like isoform X1 [K04417; EC 2.7.11.25]
* 116943327: mitogen-activated protein kinase kinase kinase 9-like isoform X1 [K04417; EC 2.7.11.25]
* 116940873: mitogen-activated protein kinase kinase kinase 2-like [K04420; EC 2.7.11.25]
* 116948608: mitogen-activated protein kinase kinase kinase 3-like [K04421; EC 2.7.11.25]
* 116938820: mitogen-activated protein kinase kinase kinase 13-like [K04422; EC 2.7.11.25]
* 116949302: mitogen-activated protein kinase kinase kinase 13-like isoform X1 [K04422; EC 2.7.11.25]
* MAP3K13 (116943840): mitogen-activated protein kinase kinase kinase 13 isoform X1 [K04423; EC 2.7.11.25]
* 116943805: mitogen-activated protein kinase kinase kinase 20-like isoform X1 [K04424; EC 2.7.11.25]
* MAP3K20 (116948711): mitogen-activated protein kinase kinase kinase 20 [K04424; EC 2.7.11.25]
* MAP3K7 (116953426): mitogen-activated protein kinase kinase kinase 7 isoform X1 [K04427; EC 2.7.11.25]
* MAP3K4 (116955477): mitogen-activated protein kinase kinase kinase 4-like isoform X1 [K04428; EC 2.7.11.25]
* 116937715: serine/threonine-protein kinase TAO1-B-like [K04429; EC 2.7.11.1]
* 116939065: serine/threonine-protein kinase TAO1-like isoform X1 [K04429; EC 2.7.11.1]
* MAP2K4 (116946147): dual specificity mitogen-activated protein kinase kinase 4 isoform X1 [K04430; EC 2.7.12.2]
* MAP2K7 (116938943): dual specificity mitogen-activated protein kinase kinase 7 isoform X1 [K04431; EC 2.7.12.2]
* 116951466: dual specificity mitogen-activated protein kinase kinase 6-like isoform X1 [K04433; EC 2.7.12.2]
* 116954104: dual specificity mitogen-activated protein kinase kinase 6-like isoform X1 [K04433; EC 2.7.12.2]
* 116939990: C-Jun-amino-terminal kinase-interacting protein 2-like [K04434]
* 116944422: C-Jun-amino-terminal kinase-interacting protein 1-like [K04434]
* 116951427: mitogen-activated protein kinase 8 interacting protein 3 [K04436]
* 116942327: filamin-A-like [K04437]
* 116947559: filamin-A-like isoform X1 [K04437]
* FLNA (116952775): filamin-A isoform X1 [K04437]
* 116936853: adapter molecule crk-like [K04438]
* 116937356: crk-like protein [K04438]
* 116939081: crk-like protein [K04438]
* 116942165: crk-like protein [K04438]
* ARRB1 (116952546): beta-arrestin-1-like isoform X1 [K04439]
* 116954514: beta-arrestin-1-like isoform X1 [K04439]
* 116956271: beta-arrestin-1-like [K04439]
* 116956804: beta-arrestin-1-like [K04439]
* 116957174: beta-arrestin-1-like isoform X1 [K04439]
* 116940312: mitogen-activated protein kinase 8 isoform X1 [K04440; EC 2.7.11.24]
* 116951012: mitogen-activated protein kinase 8-like isoform X1 [K04440; EC 2.7.11.24]
* 116942345: mitogen-activated protein kinase 14-like isoform X1 [K04441; EC 2.7.11.24]
* 116942346: mitogen-activated protein kinase 12-like [K04441; EC 2.7.11.24]
* 116951238: mitogen-activated protein kinase 14-like [K04441; EC 2.7.11.24]
* MAPKAPK5 (116939243): MAP kinase-activated protein kinase 5 isoform X1 [K04442; EC 2.7.11.1]
* 116942411: MAP kinase-activated protein kinase 2-like [K04443; EC 2.7.11.1]
* 116947452: LOW QUALITY PROTEIN: MAP kinase-activated protein kinase 2-like [K04443; EC 2.7.11.1]
* 116949410: MAP kinase-activated protein kinase 2-like [K04443; EC 2.7.11.1]
* RPS6KA5 (116953966): ribosomal protein S6 kinase alpha-5 isoform X1 [K04445; EC 2.7.11.1]
* 116938655: transcription factor jun-B-like [K04448]
* 116953609: MADS-box transcription enhancer factor 2C [K04454]
* HSPB1 (116936893): heat shock protein beta-1 [K04455]
* 116939763: RAC-alpha serine/threonine-protein kinase [K04456; EC 2.7.11.1]
* 116953865: RAC-alpha serine/threonine-protein kinase-like [K04456; EC 2.7.11.1]
* 116953833: protein phosphatase 1A-like [K04457; EC 3.1.3.16]
* 116937626: LOW QUALITY PROTEIN: uncharacterized protein LOC116937626 [K04459; EC 3.1.3.16, 3.1.3.48]
* 116939936: dual specificity protein phosphatase 8-like [K04459; EC 3.1.3.16, 3.1.3.48]
* 116947624: dual specificity protein phosphatase 7-like [K04459; EC 3.1.3.16, 3.1.3.48]
* 116951234: dual specificity protein phosphatase 6-like [K04459; EC 3.1.3.16, 3.1.3.48]
* 116952315: dual specificity protein phosphatase 8-like [K04459; EC 3.1.3.16, 3.1.3.48]
* PPP5C (116947171): serine/threonine-protein phosphatase 5 [K04460; EC 3.1.3.16]
* 116939535: protein phosphatase 1B-like isoform X1 [K04461; EC 3.1.3.16]
* 116947696: protein phosphatase 1B-like isoform X1 [K04461; EC 3.1.3.16]
* 116950399: MDS1 and EVI1 complex locus protein EVI1-A-like [K04462; EC 2.1.1.367]
* MAP2K5 (116939727): dual specificity mitogen-activated protein kinase kinase 5 isoform X1 [K04463; EC 2.7.12.2]
* 116937143: mitogen-activated protein kinase 7-like [K04464; EC 2.7.11.24]
* 116948541: nuclear receptor subfamily 4 group A member 2-like [K04465]
* NLK (116950134): serine/threonine-protein kinase NLK [K04468; EC 2.7.11.24]
* INS (116958096): insulin [K04526]
* 116950613: insulin-like growth factor 1 receptor isoform X1 [K04527; EC 2.7.10.1]
* 116953599: insulin-like growth factor 1 receptor [K04527; EC 2.7.10.1]
* 116938657: TGF-beta receptor type-1-like isoform X1 [K04674; EC 2.7.11.30]
* 116948696: TGF-beta receptor type-1-like isoform X1 [K04674; EC 2.7.11.30]
* 116949461: TGF-beta receptor type-1-like isoform X1 [K04674; EC 2.7.11.30]
* MYD88 (116954645): myeloid differentiation primary response protein MyD88 [K04729]
* 116952667: interleukin-1 receptor-associated kinase 3-like isoform X1 [K04730; EC 2.7.11.1]
* IRAK4 (116947439): interleukin-1 receptor-associated kinase 4 [K04733; EC 2.7.11.1]
* 116945068: LOW QUALITY PROTEIN: voltage-dependent P/Q-type calcium channel subunit alpha-1A-like [K04849]
* 116942266: voltage-dependent calcium channel L type alpha-1C [K04850]
* 116949353: voltage-dependent calcium channel L type alpha-1D [K04851]
* 116952741: voltage-dependent calcium channel L type alpha-1F [K04853]
* 116955176: voltage-dependent calcium channel T type alpha-1G [K04854]
* 116946253: voltage-dependent T-type calcium channel subunit alpha-1H-like isoform X1 [K04855]
* 116947543: voltage-dependent calcium channel L type alpha-1S [K04857]
* 116942379: voltage-dependent calcium channel subunit alpha-2/delta-2-like isoform X1 [K04859]
* 116949350: voltage-dependent calcium channel subunit alpha-2/delta-3-like isoform X1 [K04860]
* 116952813: voltage-dependent calcium channel subunit alpha-2/delta-3-like isoform X1 [K04860]
* 116937724: voltage-dependent L-type calcium channel subunit beta-1-like isoform X1 [K04863]
* 116943854: voltage-dependent L-type calcium channel subunit beta-4-like isoform X1 [K04863]
* CACNG1 (116956283): voltage-dependent calcium channel gamma-1 [K04866]
* 116957316: voltage-dependent calcium channel gamma-1 [K04866]
* 116937032: voltage-dependent calcium channel gamma-2 subunit-like [K04868]
* 116949560: voltage-dependent calcium channel gamma-2 subunit-like [K04868]
* CACNG3 (116951517): voltage-dependent calcium channel gamma-3 subunit [K04868]
* 116951515: voltage-dependent calcium channel gamma-5 subunit-like [K04870]
* 116938537: receptor tyrosine-protein kinase erbB-4-like [K05085; EC 2.7.10.1]
* 116940824: receptor tyrosine-protein kinase erbB-4-like isoform X1 [K05085; EC 2.7.10.1]
* 116943733: receptor tyrosine-protein kinase erbB-4-like [K05085; EC 2.7.10.1]
* 116944809: receptor tyrosine-protein kinase erbB-4-like isoform X1 [K05085; EC 2.7.10.1]
* 116948734: receptor tyrosine-protein kinase erbB-4-like isoform X1 [K05085; EC 2.7.10.1]
* 116954713: receptor tyrosine-protein kinase erbB-4-like [K05085; EC 2.7.10.1]
* 116939503: insulin-like growth factor 1 receptor [K05087; EC 2.7.10.1]
* 116943494: platelet-derived growth factor receptor alpha-like [K05091; EC 2.7.10.1]
* 116943571: mast/stem cell growth factor receptor-related protein Kit-like [K05091; EC 2.7.10.1]
* 116955069: macrophage colony-stimulating factor 1 receptor 1-like [K05091; EC 2.7.10.1]
* 116955687: mast/stem cell growth factor receptor kita-like [K05091; EC 2.7.10.1]
* 116955693: mast/stem cell growth factor receptor Kit-like [K05091; EC 2.7.10.1]
* 116940485: fibroblast growth factor receptor 2-like isoform X1 [K05093; EC 2.7.10.1]
* FGFR2 (116941332): fibroblast growth factor receptor 3-like isoform X1 [K05094; EC 2.7.10.1]
* 116957720: LOW QUALITY PROTEIN: fibroblast growth factor receptor 2-like [K05094; EC 2.7.10.1]
* FLT1 (116943574): vascular endothelial growth factor receptor 1 isoform X1 [K05098; EC 2.7.10.1]
* 116947434: hepatocyte growth factor receptor-like isoform X1 [K05099; EC 2.7.10.1]
* MST1R (116952409): macrophage-stimulating protein receptor [K05099; EC 2.7.10.1]
* TIE1 (116948979): tyrosine-protein kinase receptor Tie-1 isoform X1 [K05121; EC 2.7.10.1]
* RET (116951076): proto-oncogene tyrosine-protein kinase receptor Ret [K05126; EC 2.7.10.1]
* 116939804: vascular endothelial growth factor A-like [K05448]
* 116943313: vascular endothelial growth factor A-like isoform X1 [K05448]
* 116947201: vascular endothelial growth factor A-like isoform X1 [K05448]
* 116947813: vascular endothelial growth factor A-like isoform X1 [K05448]
* 116948274: vascular endothelial growth factor A-like isoform X1 [K05448]
* 116953970: vascular endothelial growth factor A-like [K05448]
* VEGFC (116943620): vascular endothelial growth factor C/D [K05449]
* 116950948: angiopoietin-2-like isoform X1 [K05466]
* 116937850: M-phase inducer phosphatase 2-like [K05866; EC 3.1.3.48]
* 116941398: M-phase inducer phosphatase 2-like [K05866; EC 3.1.3.48]
* 116939637: calcineurin subunit B type 1 [K06268]
* 116947277: calcineurin subunit B type 1-like [K06268]
* 116948440: calcineurin subunit B type 1-like [K06268]
* 116954006: calcineurin subunit B type 1-like [K06268]
* IKBKB (116945032): inhibitor of nuclear factor kappa-B kinase subunit beta isoform X1 [K07209; EC 2.7.11.10]
* 116952348: inhibitor of nuclear factor kappa-B kinase subunit gamma [K07210]
* 116956509: GTPase HRas [K07827]
* RRAS2 (116955764): ras-related protein R-Ras2 [K07830]
* 116943770: ras-related protein M-Ras-like [K07831]
* 116946475: ras-related protein M-Ras-like isoform X1 [K07831]
* RASGRF2 (116941917): Ras-specific guanine nucleotide-releasing factor 2 [K12326]
* 116943359: ras guanyl-releasing protein 3-like [K12362]
* 116947706: ras guanyl-releasing protein 3-like isoform X1 [K12362]
* 116953922: transforming growth factor beta-2 proprotein-like [K13376]
* 116948474: transforming growth factor beta-3 [K13377]
* PLA2G4F (116941294): cytosolic phospholipase A2 zeta [K16342; EC 3.1.1.4]
* PLA2G4A (116944815): cytosolic phospholipase A2 [K16342; EC 3.1.1.4]
* 116945985: nuclear factor of activated T-cells, cytoplasmic 3-like [K17333]
* DUSP3 (116951866): LOW QUALITY PROTEIN: dual specificity protein phosphatase 3-like [K17614; EC 3.1.3.16, 3.1.3.48]
* 116943044: fibroblast growth factor 1 [K18496]
* DUSP10 (116939396): dual specificity protein phosphatase 10 [K20216; EC 3.1.3.16, 3.1.3.48]
* 116947174: dual specificity protein phosphatase 10-like [K20216; EC 3.1.3.16, 3.1.3.48]
* 116948480: dual specificity protein phosphatase 10-like [K20216; EC 3.1.3.16, 3.1.3.48]
* 116940690: dual specificity protein phosphatase 1-like [K21278; EC 3.1.3.16, 3.1.3.48]
* DUSP1 (116941284): dual specificity protein phosphatase 1 [K21278; EC 3.1.3.16, 3.1.3.48]
* 116958535: fibroblast growth factor 21-like [K22603]
* 116937167: artemin [K25415]

The pathway described above: MAPK signaling pathway - Petromyzon marinus (sea lamprey)
KEGG pathway pmrn04010
Class: Environmental Information Processing > Signal transduction

The mitogen-activated protein kinase (MAPK) cascade is a highly conserved module that is involved in various cellular functions, including cell proliferation, differentiation and migration. Mammals express at least four distinctly regulated groups of MAPKs, extracellular signal-related kinases (ERK)-1/2, Jun amino-terminal kinases (JNK1/2/3), p38 proteins (p38alpha/beta/gamma/delta) and ERK5, that are activated by specific MAPKKs: MEK1/2 for ERK1/2, MKK3/6 for the p38, MKK4/7 (JNKK1/2) for the JNKs, and MEK5 for ERK5. Each MAPKK, however, can be activated by more than one MAPKKK, increasing the complexity and diversity of MAPK signalling. Presumably each MAPKKK confers responsiveness to distinct stimuli. For example, activation of ERK1/2 by growth factors depends on the MAPKKK c-Raf, but other MAPKKKs may activate ERK1/2 in response to pro-inflammatory stimuli.
